EMBL GEMs Mycobacterium kansasii ATCC 12478: Transport, extracellular
Organism: Mycobacterium kansasii ATCC 12478
30 reactions and 15 genes.
The model file names no subsystems; reactions are grouped by the subsystem or pathway that their identifiers have in BiGG, VMH, KEGG or MetaCyc, so a group may be only a fragment of its pathway.

1. Acetoacetate transport via proton symport
   Acetoacetate [extracellular space] + H+ [extracellular space] <-> Acetoacetate [cytosol] + H+ [cytosol]
   Genes: MKAN_RS00990

2. Acetaldehyde reversible transport
   Acetaldehyde [extracellular space] <-> Acetaldehyde [cytosol]
   Genes: none (spontaneous)

3. L arganine reversible transport via proton symport
   L-Arginine [extracellular space] + H+ [extracellular space] -> L-Arginine [cytosol] + H+ [cytosol]
   Genes: MKAN_RS20300

4. ARGtiDF
   L-Arginine [extracellular space] <-> L-Arginine [cytosol]
   Genes: MKAN_RS04395

5. Aspartate transport via proton symport (2 H)
   L-Aspartate [extracellular space] + 2 H+ [extracellular space] -> L-Aspartate [cytosol] + 2 H+ [cytosol]
   Genes: MKAN_RS10930

6. Butyrate transport via proton symport, reversible
   Butyrate (n-C4:0) [extracellular space] + H+ [extracellular space] <-> Butyrate (n-C4:0) [cytosol] + H+ [cytosol]
   Genes: MKAN_RS00990

7. Benzoate transport (diffusion)
   Benzoate [extracellular space] <-> Benzoate [cytosol]
   Genes: none (spontaneous)

8. CAATPS
   ATP [cytosol] + 2 Calcium [cytosol] + H2O [cytosol] -> ADP [cytosol] + Phosphate [cytosol] + 2 Calcium [extracellular space] + H+ [extracellular space]
   Genes: MKAN_RS14955

9. Lysine/Cadaverine antiporter
   1,5-Diaminopentane [cytosol] + H+ [extracellular space] + L-Lysine [extracellular space] -> H+ [cytosol] + L-Lysine [cytosol] + 1,5-Diaminopentane [extracellular space]

10. LYStiDF
   L-Lysine [extracellular space] <-> L-Lysine [cytosol]
   Genes: MKAN_RS04395

11. CO2 transporter via diffusion
   CO2 [extracellular space] <-> CO2 [cytosol]
   Genes: none (spontaneous)

12. CO transporter via diffusion
   Carbon monoxide [cytosol] <-> Carbon monoxide [extracellular space]

13. Cytidine transport in via sodium symport
   Cytidine [extracellular space] + Sodium [extracellular space] -> Cytidine [cytosol] + Sodium [cytosol]

14. Deoxyribose transport via ABC system
   ATP [cytosol] + H2O [cytosol] + Deoxyribose [extracellular space] -> ADP [cytosol] + H+ [cytosol] + Phosphate [cytosol] + Deoxyribose [cytosol]

15. Fumarate transport via proton symport (2 H)
   Fumarate [extracellular space] + 2 H+ [extracellular space] -> Fumarate [cytosol] + 2 H+ [cytosol]
   Genes: MKAN_RS10930

16. D-glucose transport in via proton symport
   D-Glucose [extracellular space] + H+ [extracellular space] -> D-Glucose [cytosol] + H+ [cytosol]
   Genes: WP_023365365.1

17. Glycine reversible transport via proton symport
   Glycine [extracellular space] + H+ [extracellular space] <-> Glycine [cytosol] + H+ [cytosol]
   Genes: MKAN_RS27185

18. H2O transport via diffusion
   H2O [extracellular space] <-> H2O [cytosol]
   Genes: none (spontaneous)

19. H2St
   Hydrogen sulfide [extracellular space] <-> Hydrogen sulfide [cytosol]
   Genes: none (spontaneous)

20. Potassium reversible transport  via proton symport
   H+ [extracellular space] + Potassium [extracellular space] -> H+ [cytosol] + Potassium [cytosol]
   Genes: MKAN_RS02800 or MKAN_RS03675

21. L lactate reversible transport via proton symport
   H+ [extracellular space] + L-Lactate [extracellular space] <-> H+ [cytosol] + L-Lactate [cytosol]
   Genes: WP_051404558.1

22. Malate transport via proton symport (2 H)
   2 H+ [extracellular space] + L-Malate [extracellular space] -> 2 H+ [cytosol] + L-Malate [cytosol]
   Genes: MKAN_RS10930

23. Sodium proton antiporter  HNA is 11
   Sodium [cytosol] + H+ [extracellular space] -> H+ [cytosol] + Sodium [extracellular space]
   Genes: MKAN_RS03790 or MKAN_RS18070 or MKAN_RS27500

24. Ammonia reversible transport
   Ammonium [extracellular space] <-> Ammonium [cytosol]
   Genes: WP_036391962.1 (can also be spontaneous)

25. O2 transport  diffusion
   O2 [extracellular space] <-> O2 [cytosol]
   Genes: none (spontaneous)

26. Ornithine transport via diffusion
   Ornithine [extracellular space] <-> Ornithine [cytosol]
   Genes: MKAN_RS04395

27. Pyruvate transport in via proton symport
   H+ [extracellular space] + Pyruvate [extracellular space] <-> H+ [cytosol] + Pyruvate [cytosol]
   Genes: WP_051404558.1

28. SO4t4 2
   2 Sodium [extracellular space] + Sulfate [extracellular space] -> 2 Sodium [cytosol] + Sulfate [cytosol]
   Genes: MKAN_RS07505

29. Spermidine transport out via proton antiport
   Spermidine [cytosol] + H+ [extracellular space] -> H+ [cytosol] + Spermidine [extracellular space]

30. Succinate transport via proton symport (2 H)
   2 H+ [extracellular space] + Succinate [extracellular space] -> 2 H+ [cytosol] + Succinate [cytosol]
   Genes: MKAN_RS10930